Organism: Pistacia vera

Inferred computationally, by protein orthology, from the curated rice pathway; names of forms and residue numbers follow that pathway's proteins.

Steps:

Step 1. glutamate synthesis (NADH dependent) plastidic
Inputs: NADH + H+ + L-Gln + 2OG
Outputs: NAD+ + 2 L-Glu
Location: plastid stroma
Catalysed by: LOC116133280, glutamate synthase (NADH) activity (EC 1.4.1.14)
Where:
  L-Gln = L-glutamine zwitterion
  2OG = 2-oxoglutarate(2-)
  L-Glu = L-glutamate(1-)
Follows, from another pathway: Formation of L-Gln from L-Glu in cytosol

Genes (1): LOC116133280

Pathway: Glutamate biosynthesis IV
Plant Reactome R-PVE-1119535; GO: L-glutamate biosynthetic process (GO:0097054)

Parent pathway: Amino acid biosynthesis